L-isoleucine biosynthesis in Faecalibacter rhinopitheci

Class: Amino-acid biosynthesis. Proteins placed by automatic annotation (unreviewed entries).

Sub-pathway: L-isoleucine from 2-oxobutanoate
Step 4 of 4: branched-chain-amino-acid transaminase (EC 2.6.1.42). Genes: IM532_11545 (A0A8J7FQS8)
  L-valine + 2-oxoglutarate = 3-methyl-2-oxobutanoate + L-glutamate [RHEA:24813]
  L-leucine + 2-oxoglutarate = 4-methyl-2-oxopentanoate + L-glutamate [RHEA:18321]
  L-isoleucine + 2-oxoglutarate = (S)-3-methyl-2-oxopentanoate + L-glutamate [RHEA:24801]
